2583377.4 (emmamglass/ProbioticsAndWomensHealth): Peptidoglycan biosynthesis
Organism: Saccharibacillus brassicae
8 reactions and 16 genes.
The model file names no subsystems; reactions are grouped by the subsystem or pathway that their identifiers have in BiGG, VMH, KEGG or MetaCyc, so a group may be only a fragment of its pathway.
Gene identifiers with a prefix, such as ppm:PPSC2_07015, appear to be sequence matches in KEGG and can belong to other species.

reaction | equation | compartment | EC | gene rule | PMID
rxn03901_c: Undecaprenyl-diphosphate phosphohydrolase | Bactoprenyl diphosphate + H2O → Undecaprenylphosphate + Phosphate + 2 H+ | cytosol | 3.6.1.27 | ppm:PPSC2_07015 or saca:FFV09_13010 or paea:R70723_13825 or saca:FFV09_15080 | -
rxn03903_c: Udpmurac(Oyl-L-Ala-D-Gamma-Glu-L-Lys-D-Ala-D-Ala):Undecaprenyl-Phosphate Phospho-N-Acetylmuramoyl-Pentapeptide-Transferase | UDPMurAc(oyl-L-Ala-D-gamma-Glu-L-Lys-D-Ala-D-Ala) + Undecaprenylphosphate ⇌ MurAc(oyl-L-Ala-D-gamma-Glu-L-Lys-D-Ala-D-Ala)-diphospho- undecaprenol + UMP | cytosol | 2.7.8.13 | saca:FFV09_02790 or saca:FFV09_07955 | -
rxn03904_c: Udp-N-Acetylmuramoyl-L-Alanyl-Gamma-D-Glutamyl-Meso-2,6-Diaminopimeloyl-D-Alanyl-D-Alanine:Undecaprenyl-Phosphate Phospho-N-Acetylmuramoyl-Pentapeptide-Transferase | UDP-N-acetylmuramoyl-L-alanyl-D-glutamyl-6-carboxy-L-lysyl-D-alanyl- D-alanine + Undecaprenylphosphate ⇌ Undecaprenyl-diphospho-N-acetylmuramoyl-L-alanyl-D-glutamyl-meso-2-6-diaminopimeloyl-D-alanyl-D-alanine + UMP | cytosol | 2.7.8.13 | saca:FFV09_02790 or saca:FFV09_07955 | -
rxn03408_c: Udp-N-Acetyl-D-Glucosamine:Undecaprenyl-Diphospho-N-Acetylmuramoyl-L-Alanyl-Gamma-D-Glutamyl-Meso-2,6-Diaminopimeloyl-D-Alanyl-D-Alanine 4-Beta-N-Acetylglucosaminlytransferase | Undecaprenyl-diphospho-N-acetylmuramoyl-L-alanyl-D-glutamyl-meso-2-6-diaminopimeloyl-D-alanyl-D-alanine + UDP-N-acetylglucosamine ⇌ Undecaprenyl-diphospho-N-acetylmuramoyl--N-acetylglucosamine-L-ala-D-glu-meso-2-6-diaminopimeloyl-D-ala-D-ala + UDP | cytosol | 2.4.1.227 | saca:FFV09_02780 or lxy:O159_16300 or saca:FFV09_06235 | -
rxn03933_c: Udp-N-Acetyl-D-Glucosamine:N-Acetyl-Alpha-D-Muramyl(Oyl-L-Ala-Gamma-D-Glu-L-Lys-D-Ala-D-Ala)-Diphosphoundecaprenol 4-Beta-N-Acetylglucosaminlytransferase | UDP-N-acetylglucosamine + MurAc(oyl-L-Ala-D-gamma-Glu-L-Lys-D-Ala-D-Ala)-diphospho- undecaprenol ⇌ Undecaprenyl-diphospho-N-acetylmuramoyl-(N-acetylglucosamine)-L-alanyl-gamma-D-glutamyl-L-lysyl-D-alanyl-D-alanine + UDP | cytosol | 2.4.1.227 | saca:FFV09_02780 or lxy:O159_16300 or saca:FFV09_06235 | -
rxn03140_c: Udp-N-Acetylmuramoyl-L-Alanyl-D-Glutamyl-L-Lysine:Alanyl-D-Alanine Ligase (Adp-Forming) | UDP-N-acetylmuramoyl-L-alanyl-D-glutamyl-L-lysine + ATP + Ala-Ala ⇌ UDP-N-acetylmuramoyl-L-alanyl-D-glutamyl-L-lysyl-D-alanyl-D-alanine + ADP + Phosphate + H+ | cytosol | 6.3.2.10 | hmo:HM1_1592 or slac:SKTS_14590 or dsf:UWK_01734 or halk:CUU95_12670 or saca:FFV09_02795 or spos:DV702_09960 or lyz:DCE79_09165 | -
rxn02010_c: UDP-N-acetylmuramoyl-L-alanyl-D-glutamate:L-lysine ligase | ATP + L-Lysine + UDP-N-acetylmuramoyl-L-alanyl-D-glutamate → UDP-N-acetylmuramoyl-L-alanyl-gamma-D-glutamyl-L-lysine + ADP + Phosphate + H+ | cytosol | 6.3.2.7 | - | -
rxn03141_c: UDP-N-acetylmuramoyl-L-alanyl-D-glutamyl-L-lysine:alanyl-D-alanine | ATP + Ala-Ala + UDP-N-acetylmuramoyl-L-alanyl-gamma-D-glutamyl-L-lysine → UDPMurAc(oyl-L-Ala-D-gamma-Glu-L-Lys-D-Ala-D-Ala) + ADP + Phosphate + H+ | cytosol | 6.3.2.10 | - | -

Genes: ppm:PPSC2_07015, saca:FFV09_13010, paea:R70723_13825, saca:FFV09_15080, saca:FFV09_02790, saca:FFV09_07955, hmo:HM1_1592, slac:SKTS_14590, dsf:UWK_01734, halk:CUU95_12670, saca:FFV09_02795, spos:DV702_09960, lyz:DCE79_09165, saca:FFV09_02780, lxy:O159_16300, saca:FFV09_06235